Cell cycle organisation > mitosis and meiosis > chromosome segregation > kinetochore proteins
Petunia axillaris, MapMan bin assignment (PLAZA 5.0)

Identifier: 13.3.2.3
Parent bin: Cell cycle organisation > mitosis and meiosis > chromosome segregation
Child terms with annotated genes: Cell cycle organisation > mitosis and meiosis > chromosome segregation > kinetochore proteins > kinetochore assembly protein (CENP-C) (1); Cell cycle organisation > mitosis and meiosis > chromosome segregation > kinetochore proteins > NDC80 outer kinetochore complex (5); Cell cycle organisation > mitosis and meiosis > chromosome segregation > kinetochore proteins > center kinetochore protein (Mis12) (1)

Cell cycle organisation > mitosis and meiosis > chromosome segregation > kinetochore proteins > kinetochore assembly protein (CENP-C) (1):
Peaxi162Scf00015g00247

Cell cycle organisation > mitosis and meiosis > chromosome segregation > kinetochore proteins > NDC80 outer kinetochore complex (5):
Peaxi162Scf00011g01125 Peaxi162Scf00089g01634 Peaxi162Scf00152g01427 Peaxi162Scf00152g01529 Peaxi162Scf00522g00315

Cell cycle organisation > mitosis and meiosis > chromosome segregation > kinetochore proteins > center kinetochore protein (Mis12) (1):
Peaxi162Scf00119g00118
